Protein lipoylation via exogenous pathway in Spiroplasma clarkii

Class: Protein modification. Proteins placed by automatic annotation (unreviewed entries).

Sub-pathway: protein N(6)-(lipoyl)lysine from lipoate
Step 1 of 2: lipoate--protein ligase (EC 6.3.1.20). Genes: lplA (SCLAR_v1c01820, A0A1Y0KZB6)
  L-lysyl-[lipoyl-carrier protein] + (R)-lipoate + ATP = N(6)-[(R)-lipoyl]-L-lysyl-[lipoyl-carrier protein] + AMP + diphosphate + H(+) [RHEA:49288]
